AGORA2 Clostridium sporosphaeroides DSM 1294: Heme synthesis
Organism: Clostridium sporosphaeroides DSM 1294
3 reactions and 3 genes.

- Coproporphyrinogen III + 2 H+ + O2 → 2 CO2 + 2 H2O + Protoporphyrinogen IX in the cytosol. Coproporphyrinogen Oxidase (O2 Required) (EC 1.3.3.3), encoded by g.29574.CDS.685.
- L-Glutamate 1-semialdehyde ⇌ 5-Amino-4-oxopentanoate in the cytosol. glutamate-1-semialdehyde aminotransferase (EC 5.4.3.8), encoded by g.29574.CDS.1428.
- H2O + 4 Porphobilinogen → Hydroxymethylbilane + 4 Ammonium in the cytosol. Hydroxymethylbilane Synthase (EC 2.5.1.61, 4.3.1.8), encoded by g.29574.CDS.1472.